7-cyano-7-deazaguanine biosynthesis in Pseudoxanthomonas composti

Class: Purine metabolism. Proteins placed by automatic annotation (unreviewed entries).

Member: 6-carboxytetrahydropterin synthase (EC 4.1.2.50). Genes: queD (EPA99_15685, A0A4Q1JTV1)
  7,8-dihydroneopterin 3'-triphosphate + H2O = 6-carboxy-5,6,7,8-tetrahydropterin + triphosphate + acetaldehyde + 2 H(+) [RHEA:27966]
Member: 7-carboxy-7-deazaguanine synthase (EC 4.3.99.3). Genes: queE (EPA99_12635, A0A4Q1JVS7)
  6-carboxy-5,6,7,8-tetrahydropterin + H(+) = 7-carboxy-7-carbaguanine + NH4(+) [RHEA:27974]
Member: 7-cyano-7-deazaguanine synthase (EC 6.3.4.20). Genes: queC (EPA99_12640, A0A4Q1JTR1)
  7-carboxy-7-carbaguanine + NH4(+) + 2 ATP = 7-cyano-7-carbaguanine + 2 AMP + 2 diphosphate + 2 H(+) [RHEA:27982]
